Organism: Paraglaciecola polaris LMG 21857. Proteins placed by automatic annotation (unreviewed entries).

Sub-pathway: GMP from XMP (L-Gln route)
Step 1 of 1: GMP synthase (glutamine-hydrolyzing) (EC 6.3.5.2). Genes: guaA (GPLA_2685, K6YLI9)
  XMP + L-glutamine + ATP + H2O = GMP + L-glutamate + AMP + diphosphate + 2 H(+) [RHEA:11680]

Pathway: GMP biosynthesis (purine metabolism) in Paraglaciecola polaris LMG 21857.
